Organism: Calamus simplicifolius
Source: MapMan bin assignment (PLAZA 5.0)

Genes assigned to this bin (2):
- CALSI_Maker00017725
- CALSI_Maker00023627

MapMan bin: Vesicle trafficking > post-Golgi trafficking > clathrin coated vesicle (CCV) machinery > AP-2 cargo adaptor complex > large subunit alpha (AP2A)
Identifier: 22.3.1.3.1
Parent bin: Vesicle trafficking > post-Golgi trafficking > clathrin coated vesicle (CCV) machinery > AP-2 cargo adaptor complex
